Organism: Amborella trichopoda
Source: MapMan bin assignment (PLAZA 5.0)

Genes assigned to this bin (1):
- ATR0165G046

MapMan bin: Clade-specific metabolism > Brassicaceae > glucosinolate biosynthesis > methylthioalkylmalate dehydrogenase (IPMDH)
Identifier: 30.1.1.4
Parent bin: Clade-specific metabolism > Brassicaceae > glucosinolate biosynthesis
